# Viral life cycle - HIV-1 - Corynebacterium heidelbergense
KEGG pathway chei03250
Organism: Corynebacterium heidelbergense (Prokaryotes > Bacteria > Actinomycetota > Corynebacterium)
Projected from a reference pathway through KEGG orthologs, so not all of it need apply to this organism.
Class: Genetic Information Processing > Information processing in viruses

## Genes
  ppiA (CHEID_00135): Peptidyl-prolyl cis-trans isomerase A [K03767; EC 5.2.1.8]
